Peroxisome - Apirhabdus apintestini
KEGG pathway aapt04146
Organism: Apirhabdus apintestini (Prokaryotes > Bacteria > Enterobacteria > Apirhabdus)
Genes are placed on KEGG's reference pathway by orthology. The organism may not use every step.
Only part of this genome's gene assignments is listed here.
Class: Cellular Processes > Transport and catabolism

Peroxisomes are essential organelles that play a key role in redox signalling and lipid homeostasis. They contribute to many crucial metabolic processes such as fatty acid oxidation, biosynthesis of ether lipids and free radical detoxification. The biogenesis of peroxisomes starts with the early peroxins PEX3, PEX16 and PEX19 and proceeds via several steps. The import of membrane proteins into peroxisomes needs PEX19 for recognition, targeting and insertion via docking at PEX3. Matrix proteins in the cytosol are recognized by peroxisomal targeting signals (PTS) and transported to the docking complex at the peroxisomal membrane. Peroxisomes' deficiencies lead to severe and often fatal inherited peroxisomal disorders (PD). PDs are usually classified in two groups. The first group is disorders of peroxisome biogenesis which include Zellweger syndrome, and the second group is single peroxisomal enzyme deficiencies.

[Genes]
nudC (QNH14_22965): NAD(+) diphosphatase [K03426; EC 3.6.1.22]
QNH14_05815: catalase [K03781; EC 1.11.1.6]
